L-methionine biosynthesis via de novo pathway in Polypedilum nubifer

Class: Amino-acid biosynthesis. Proteins placed by automatic annotation (unreviewed entries).

Other members. Genes: Hmt (A0A1B3PDI9)
